7,8-dihydroneopterin triphosphate biosynthesis in Micromonospora arida

Class: Cofactor biosynthesis. Proteins placed by automatic annotation (unreviewed entries).

Sub-pathway: 7,8-dihydroneopterin triphosphate from GTP
Step 1 of 1: GTP cyclohydrolase I (EC 3.5.4.16). Genes: folE (DLJ58_28450, A0A3N9WTC4)
  GTP + H2O = 7,8-dihydroneopterin 3'-triphosphate + formate + H(+) [RHEA:17473]
